Hexose metabolism in Canicola haemoglobinophilus

Class: Carbohydrate metabolism. Proteins placed by automatic annotation (unreviewed entries).

Member: aldose 1-epimerase (EC 5.1.3.3). Genes: galM (NCTC1659_00149, A0A1V4B2U7)
  alpha-D-glucose = beta-D-glucose [RHEA:10264]
